Organism: Odontophorus gujanensis. Proteins placed by automatic annotation (unreviewed entries).

Sub-pathway: UDP-alpha-D-glucuronate from UDP-alpha-D-glucose
Step 1 of 1: UDP-glucose 6-dehydrogenase (EC 1.1.1.22). Genes: Ugdh (ODOGUJ_R01970, A0A7K9YE25)
  UDP-alpha-D-glucose + 2 NAD(+) + H2O = UDP-alpha-D-glucuronate + 2 NADH + 3 H(+) [RHEA:23596]

Pathway: UDP-alpha-D-glucuronate biosynthesis (nucleotide-sugar biosynthesis) in Odontophorus gujanensis.
